EMBL GEMs Colwellia piezophila ATCC BAA 637: NAD Metabolism
Organism: Colwellia piezophila ATCC BAA 637
4 reactions and 3 genes.
The model file names no subsystems; reactions are grouped by the subsystem or pathway that their identifiers have in BiGG, VMH, KEGG or MetaCyc, so a group may be only a fragment of its pathway.

- ATP + Deamino-NAD+ + L-Glutamine + H2O -> AMP + L-Glutamate + H+ + Nicotinamide adenine dinucleotide + Diphosphate in the cytosol. Nicotinate-mononucleotide adenylyltransferase (EC 6.3.5.1), encoded by WP_019028591.1.
- H2O + NMN -> Phosphate + N Ribosylnicotinamide C11H15N2O5 in the cytosol. Nicotinamide ribonucleotide phosphohydrolase (EC 3.1.3.5), encoded by WP_019027828.1 or WP_019028853.1.
- ATP + Nicotinate D-ribonucleoside -> ADP + H+ + Nicotinate D-ribonucleotide in the cytosol. Nicotinate D-ribonucleotide synthase (ATP) (EC 2.7.1.173), encoded by WP_019027828.1 or WP_019028853.1.
- H2O + Nicotinate D-ribonucleotide -> Phosphate + Nicotinate D-ribonucleoside in the cytosol. 5'-nucleotidase (EC 3.1.3.5), no gene assigned.